1940621.7 (emmamglass/ProbioticsAndWomensHealth): beta-Alanine metabolism
Organism: Pseudomonas alloputida
9 reactions and 33 genes.
The model file names no subsystems; reactions are grouped by the subsystem or pathway that their identifiers have in BiGG, VMH, KEGG or MetaCyc, so a group may be only a fragment of its pathway.
Identifiers like ppu:PP_2136 are KEGG genes, often of other species, which seem to stand in for this genome's matching genes.

- 3-Hydroxypropanoyl-CoA ⇌ H2O + Acrylyl-CoA in the cytosol. 3-Hydroxypropionyl-CoA hydro-lyase (EC 4.2.1.116, 4.2.1.17), encoded by ppu:PP_2136 or ngv:CDO52_07320 or ppu:PP_2217 or ppu:PP_1845 or ppu:PP_4030 or nao:Y958_07130 or ppu:PP_3284 or anx:ACH33_09500 or dex:HWD60_13890.
- Acrylyl-CoA + FADH2 → FAD + Propionyl-CoA in the cytosol. Propanoyl-Coa:(Acceptor) 2,3-Oxidoreductase (EC 1.3.99.3), encoded by ppf:Pput_2038 or sen:SACE_5025 or rpc:RPC_0737 or bme:BMEII0495 or rhq:IM25_17325 or ppu:PP_2437 or ppu:PP_2793 or fre:Franean1_4497 or sok:D0B54_03675 or mee:DA075_21555 or nbr:O3I_000075 or boz:DBV39_08730 or rpb:RPB_4606.
- 3-Aminopropanal + H2O + NAD ⇌ beta-Alanine + NADH + 2 H+ in the cytosol. 3-aminopropanal:NAD+ oxidoreductase (EC 1.2.1.-, 1.2.1.19, 1.2.1.3), encoded by ppu:PP_5258 or ppx:T1E_3939 or bxe:Bxe_A0172 or ctt:CtCNB1_3907 or cnc:CNE_BB1p05400.
- L-Alanine + 3-Oxopropanoate ⇌ Pyruvate + beta-Alanine in the cytosol. Beta-Alanine--Pyruvate Aminotransferase (EC 2.6.1.18), encoded by ppu:PP_0596.
- ATP + beta-Alanine + Pantoate → PPi + AMP + 2 H+ + PAN in the cytosol. Pantoate:Beta-Alanine Ligase (Amp-Forming) (EC 6.3.2.1), encoded by ppu:PP_4700.
- 2-Oxoglutarate + beta-Alanine ⇌ L-Glutamate + 3-Oxopropanoate in the cytosol. 3-Aminopropanoate:2-oxoglutarate aminotransferase (EC 2.6.1.19, 2.6.1.55), encoded by ppx:T1E_5005.
- 3-Oxopropanoate + NAD + CoA ⇌ NADH + CO2 + Acetyl-CoA in the cytosol. 3-Oxopropanoate:NAD+ oxidoreductase (decarboxylating, (EC 1.2.1.18, 1.2.1.27), encoded by ppu:PP_0597 or ppu:PP_4667.
- NADP + CoA + 3-Oxopropanoate ⇌ NADPH + CO2 + Acetyl-CoA in the cytosol. 3-Oxopropanoate:NADP+ oxidoreductase (decarboxylating, (EC 1.2.1.18), encoded by ppu:PP_0597 or ppu:PP_4667.
- H+ + Malonyl-CoA → CO2 + Acetyl-CoA in the cytosol. Malonyl-CoA Decarboxylase (EC 4.1.1.9), encoded by sme:SMa0151.